Glycine biosynthesis in Leptospira neocaledonica

Class: Amino-acid biosynthesis. Proteins placed by automatic annotation (unreviewed entries).

Sub-pathway: glycine from L-serine
Step 1 of 1: glycine hydroxymethyltransferase (EC 2.1.2.1). Genes: glyA (CH365_18915, A0A2M9ZTV3)
  (6R)-5,10-methylene-5,6,7,8-tetrahydrofolate + glycine + H2O = (6S)-5,6,7,8-tetrahydrofolate + L-serine [RHEA:15481]
